Butanoate metabolism - Pseudooceanicola spongiae
KEGG pathway pshq00650
Organism: Pseudooceanicola spongiae (Prokaryotes > Bacteria > Alphaproteobacteria > Pseudooceanicola)
Genes are placed on KEGG's reference pathway by orthology. The organism may not use every step.
Class: Metabolism > Carbohydrate metabolism

GABA (gamma-Aminobutyrate) shunt (module M00027, partly present)
1. L-Glutamate => 4-Aminobutanoate. Reaction R00261. No gene is listed for this step.
2. 4-Aminobutanoate <=> Succinate semialdehyde. 4-Aminobutanoate + Pyruvate <=> Succinate semialdehyde + L-Alanine (R10178, EC 2.6.1.96). Catalysed by 4-aminobutyrate---pyruvate transaminase: F3W81_10865.
3. Succinate semialdehyde => Succinate. Succinate semialdehyde + NAD+ + H2O <=> Succinate + NADH + H+ (R00713, EC 1.2.1.16). Catalysed by succinate-semialdehyde dehydrogenase / glutarate-semialdehyde dehydrogenase: F3W81_00300, F3W81_07715, F3W81_16510, F3W81_18920. Alternatively: Succinate semialdehyde + NADP+ + H2O <=> Succinate + NADPH + H+ (R00714, EC 1.2.1.16, 1.2.1.79). Catalysed by succinate-semialdehyde dehydrogenase / glutarate-semialdehyde dehydrogenase: F3W81_00300, F3W81_07715, F3W81_16510, F3W81_18920.

Ketone body biosynthesis, acetyl-CoA => acetoacetate/3-hydroxybutyrate/acetone (module M00088, partly present)
1. Acetyl-CoA <=> Acetoacetyl-CoA. 2 Acetyl-CoA <=> CoA + Acetoacetyl-CoA (R00238, EC 2.3.1.9). Catalysed by acetyl-CoA C-acetyltransferase: F3W81_00800, F3W81_13555, F3W81_15925, F3W81_16165, F3W81_20140.
2. Acetoacetyl-CoA + Acetyl-CoA => (S)-3-Hydroxy-3-methylglutaryl-CoA. Reaction R01978. No gene is listed for this step.
3. (S)-3-Hydroxy-3-methylglutaryl-CoA => Acetoacetate + Acetyl-CoA. (S)-3-Hydroxy-3-methylglutaryl-CoA <=> Acetyl-CoA + Acetoacetate (R01360, EC 4.1.3.4). Catalysed by hydroxymethylglutaryl-CoA lyase: F3W81_02300, F3W81_04480, F3W81_07340.
4. Acetoacetate <=> (R)-3-Hydroxybutanoate. (R)-3-Hydroxybutanoate + NAD+ <=> Acetoacetate + NADH + H+ (R01361, EC 1.1.1.30). Catalysed by 3-hydroxybutyrate dehydrogenase: F3W81_04890, F3W81_07495.
5. From the product of step 3: Acetoacetate => Acetone. Reaction R01366. No gene is listed for this step.

Further reactions
Acetoacetate <=> Acetoacetyl-CoA. Succinyl-CoA + Acetoacetate <=> Succinate + Acetoacetyl-CoA (R00410, EC 2.8.3.5). Catalysed by 3-oxoacid CoA-transferase subunit A: F3W81_10295; 3-oxoacid CoA-transferase subunit B: F3W81_10300.
Succinate <=> Fumarate. Quinone + Succinate <=> Hydroquinone + Fumarate (R02164, EC 1.3.5.1). Catalysed by succinate dehydrogenase flavoprotein subunit: F3W81_20305; succinate dehydrogenase iron-sulfur subunit: sdhB (F3W81_20310); succinate dehydrogenase cytochrome b subunit: sdhC (F3W81_20295); succinate dehydrogenase membrane anchor subunit: sdhD (F3W81_20300).
Pyruvate => (S)-2-Acetolactate. (S)-2-Acetolactate + CO2 <=> 2 Pyruvate (R00226, EC 2.2.1.6). Catalysed by acetolactate synthase I/II/III large subunit: F3W81_05690, F3W81_11185; acetolactate synthase I/III small subunit: ilvN (F3W81_05695).
Diacetyl => (S)-Acetoin. Diacetyl + NADH + H+ <=> (S)-Acetoin + NAD+ (R09078, EC 1.1.1.304). Catalysed by meso-butanediol dehydrogenase / (S,S)-butanediol dehydrogenase / diacetyl reductase: F3W81_13475.
(S)-Acetoin <=> (S,S)-Butane-2,3-diol. (S,S)-Butane-2,3-diol + NAD+ <=> (S)-Acetoin + NADH + H+ (R03707, EC 1.1.1.76). Catalysed by meso-butanediol dehydrogenase / (S,S)-butanediol dehydrogenase / diacetyl reductase: F3W81_13475.
Crotonoyl-CoA <=> (S)-3-Hydroxybutanoyl-CoA. (S)-3-Hydroxybutanoyl-CoA <=> Crotonoyl-CoA + H2O (R03026, EC 4.2.1.150, 4.2.1.17). Catalysed by short-chain-enoyl-CoA hydratase: F3W81_14370; 3-hydroxyacyl-CoA dehydrogenase / enoyl-CoA hydratase / 3-hydroxybutyryl-CoA epimerase: F3W81_00790.
(S)-3-Hydroxybutanoyl-CoA <=> Acetoacetyl-CoA. (S)-3-Hydroxybutanoyl-CoA + NAD+ <=> Acetoacetyl-CoA + NADH + H+ (R01975, EC 1.1.1.35). Catalysed by 3-hydroxyacyl-CoA dehydrogenase / enoyl-CoA hydratase / 3-hydroxybutyryl-CoA epimerase: F3W81_00790; 3-hydroxyacyl-CoA dehydrogenase: F3W81_13675.
(S)-3-Hydroxybutanoyl-CoA <=> Acetoacetyl-CoA. (S)-3-Hydroxybutanoyl-CoA + NADP+ <=> Acetoacetyl-CoA + NADPH + H+ (R01976, EC 1.1.1.157). Catalysed by 3-hydroxybutyryl-CoA dehydrogenase: F3W81_20370.
(S)-3-Hydroxybutanoyl-CoA <=> (R)-3-Hydroxybutanoyl-CoA (R03276, EC 5.1.2.3). Catalysed by 3-hydroxyacyl-CoA dehydrogenase / enoyl-CoA hydratase / 3-hydroxybutyryl-CoA epimerase: F3W81_00790.
(R)-3-Hydroxybutanoyl-CoA <=> Acetoacetyl-CoA. (R)-3-Hydroxybutanoyl-CoA + NADP+ <=> Acetoacetyl-CoA + NADPH + H+ (R01977, EC 1.1.1.36). Catalysed by acetoacetyl-CoA reductase: phbB (F3W81_20135).
(R)-3-Hydroxybutanoyl-CoA <=> Crotonoyl-CoA. (R)-3-Hydroxybutanoyl-CoA <=> Crotonoyl-CoA + H2O (R03027, EC 4.2.1.55). Catalysed by 3-hydroxybutyryl-CoA dehydratase: F3W81_18325.
(R)-3-Hydroxybutanoyl-CoA <=> Poly-beta-hydroxybutyrate. n (R)-3-Hydroxybutanoyl-CoA <=> Poly-beta-hydroxybutyrate + n CoA (R04254, EC 2.3.1.304). Catalysed by poly[(R)-3-hydroxyalkanoate] polymerase subunit PhaC: phaC (F3W81_08750).
Poly-beta-hydroxybutyrate <=> (R)-3-((R)-3-Hydroxybutanoyloxy)butanoate. Poly-beta-hydroxybutyrate + H2O <=> Poly[(R)-3-hydroxybutanoate]x + (R)-3-((R)-3-Hydroxybutanoyloxy)butanoate (R05118, EC 3.1.1.75). Catalysed by poly(3-hydroxybutyrate) depolymerase: phaZ (F3W81_08745).
Maleic acid <=> Fumarate (R01087, EC 5.2.1.1). Catalysed by maleate isomerase: F3W81_09055, F3W81_11545, F3W81_11575, F3W81_16380.
meso-2,3-Butanediol <=> (R)-Acetoin. meso-2,3-Butanediol + NAD+ <=> (R)-Acetoin + NADH + H+ (R10505, EC 1.1.1.-). Catalysed by meso-butanediol dehydrogenase / (S,S)-butanediol dehydrogenase / diacetyl reductase: F3W81_13475.
